Glycolysis in Marinithermofilum abyssi

Class: Carbohydrate degradation. Proteins placed by automatic annotation (unreviewed entries).

Sub-pathway: D-glyceraldehyde 3-phosphate and glycerone phosphate from D-glucose
Step 2 of 4: glucose-6-phosphate isomerase (EC 5.3.1.9). Genes: pgi (GCM10011571_18390, A0A8J2VGJ8)
  alpha-D-glucose 6-phosphate = beta-D-fructose 6-phosphate [RHEA:11816]
Step 3 of 4: 6-phosphofructokinase (EC 2.7.1.11). Genes: pfkA (GCM10011571_18900, A0A8J2YAN9)
  beta-D-fructose 6-phosphate + ATP = beta-D-fructose 1,6-bisphosphate + ADP + H(+) [RHEA:16109]

Sub-pathway: D-glyceraldehyde 3-phosphate from glycerone phosphate
Step 1 of 1: triose-phosphate isomerase (EC 5.3.1.1). Genes: tpiA (GCM10011571_01290, A0A8J2VF21)
  D-glyceraldehyde 3-phosphate = dihydroxyacetone phosphate [RHEA:18585]

Sub-pathway: pyruvate from D-glyceraldehyde 3-phosphate
Step 2 of 5: phosphoglycerate kinase (EC 2.7.2.3). Genes: pgk (GCM10011571_01300, A0A8J2VD23)
  (2R)-3-phosphoglycerate + ATP = (2R)-3-phospho-glyceroyl phosphate + ADP [RHEA:14801]
Step 3 of 5: phosphoglycerate mutase (2,3-diphosphoglycerate-dependent) (EC 5.4.2.11); phosphoglycerate mutase (2,3-diphosphoglycerate-independent) (EC 5.4.2.12). Genes: gpmI (GCM10011571_01280, A0A8J2VGW3)
  (2R)-2-phosphoglycerate = (2R)-3-phosphoglycerate [RHEA:15901]
Step 4 of 5: phosphopyruvate hydratase (EC 4.2.1.11). Genes: eno (GCM10011571_01270, A0A8J2VDY4)
  (2R)-2-phosphoglycerate = phosphoenolpyruvate + H2O [RHEA:10164]
Step 5 of 5: pyruvate kinase (EC 2.7.1.40). Genes: pyk (GCM10011571_18910, A0A8J2YDI2)
  pyruvate + ATP = phosphoenolpyruvate + ADP + H(+) [RHEA:18157]
